Pathway: Pentose phosphate pathway - Staphylococcus chromogenes
KEGG pathway schr00030
Organism: Staphylococcus chromogenes (Prokaryotes > Bacteria > Bacilli > Staphylococcus)
Genes are placed on KEGG's reference pathway by orthology. The organism may not use every step.
Class: Metabolism > Carbohydrate metabolism

The pentose phosphate pathway is a process of glucose turnover that produces NADPH as reducing equivalents and pentoses as essential parts of nucleotides. There are two different phases in the pathway. One is irreversible oxidative phase in which glucose-6P is converted to ribulose-5P by oxidative decarboxylation, and NADPH is generated. The other is reversible non-oxidative phase in which phosphorylated sugars are interconverted to generate xylulose-5P, ribulose-5P, and ribose-5P. Phosphoribosyl pyrophosphate (PRPP) formed from ribose-5P is an activated compound used in the biosynthesis of histidine and purine/pyrimidine nucleotides. This pathway map also shows the Entner-Doudoroff pathway where 6-P-gluconate is dehydrated and then cleaved into pyruvate and glyceraldehyde-3P.

## Pentose phosphate pathway, non-oxidative phase, fructose-6P => ribose-5P (module M00007, complete in this genome)
Step 1: D-Fructose 6-phosphate + D-Glyceraldehyde 3-phosphate <=> D-Erythrose 4-phosphate + D-Xylulose 5-phosphate (R01067, EC 2.2.1.1). Catalysed by transketolase: tkt (DWB92_07165).
Step 2: D-Erythrose 4-phosphate + D-Fructose 6-phosphate <=> Sedoheptulose 7-phosphate + D-Glyceraldehyde 3-phosphate. Sedoheptulose 7-phosphate + D-Glyceraldehyde 3-phosphate <=> D-Erythrose 4-phosphate + D-Fructose 6-phosphate (R08575, EC 2.2.1.2). Catalysed by transaldolase: DWB92_05280.
Step 3: Sedoheptulose 7-phosphate + D-Glyceraldehyde 3-phosphate <=> D-Ribose 5-phosphate + D-Xylulose 5-phosphate (R01641, EC 2.2.1.1). Catalysed by transketolase: tkt.
Step 4: D-Xylulose 5-phosphate <=> D-Ribulose 5-phosphate. D-Ribulose 5-phosphate <=> D-Xylulose 5-phosphate (R01529, EC 5.1.3.1). Catalysed by ribulose-phosphate 3-epimerase: DWB92_07790.
Step 5: D-Ribulose 5-phosphate <=> D-Ribose 5-phosphate. D-Ribose 5-phosphate <=> D-Ribulose 5-phosphate (R01056, EC 5.3.1.6). Catalysed by ribose 5-phosphate isomerase A: DWB92_02585.

## Formaldehyde assimilation, ribulose monophosphate pathway (module M00345, complete in this genome)
Step 1: D-Ribulose 5-phosphate + Formaldehyde <=> D-arabino-Hex-3-ulose 6-phosphate (R05338, EC 4.1.2.43). Catalysed by 3-hexulose-6-phosphate synthase: hxlA (DWB92_10940).
Step 2: D-arabino-Hex-3-ulose 6-phosphate <=> D-Fructose 6-phosphate (R05339, EC 5.3.1.27). Catalysed by 6-phospho-3-hexuloisomerase: hxlB (DWB92_10935).
Step 3: D-Fructose 6-phosphate => D-Fructose 1,6-bisphosphate. ATP + D-Fructose 6-phosphate <=> ADP + D-Fructose 1,6-bisphosphate (R00756, EC 2.7.1.11). Catalysed by 6-phosphofructokinase 1: pfkA (DWB92_05655).
Step 4: D-Fructose 1,6-bisphosphate <=> D-Glyceraldehyde 3-phosphate. D-Fructose 1,6-bisphosphate <=> Glycerone phosphate + D-Glyceraldehyde 3-phosphate (R01068, EC 4.1.2.13). Catalysed by fructose-bisphosphate aldolase, class I: DWB92_01135; fructose-bisphosphate aldolase, class II: DWB92_03470.

## Pentose phosphate pathway (Pentose phosphate cycle) (module M00004, partly present)
Step 1: beta-D-Glucose 6-phosphate => D-Glucono-1,5-lactone 6-phosphate. beta-D-Glucose 6-phosphate + NADP+ <=> D-Glucono-1,5-lactone 6-phosphate + NADPH + H+ (R02736, EC 1.1.1.363, 1.1.1.49). Catalysed by glucose-6-phosphate 1-dehydrogenase: DWB92_06555. Alternatively: beta-D-Glucose 6-phosphate + NAD+ <=> D-Glucono-1,5-lactone 6-phosphate + NADH + H+ (R10907, EC 1.1.1.363). Catalysed by glucose-6-phosphate 1-dehydrogenase: DWB92_06555.
Step 2: D-Glucono-1,5-lactone 6-phosphate => 6-Phospho-D-gluconate. Reaction R02035. No gene is listed for this step.
Step 3: 6-Phospho-D-gluconate => D-Ribulose 5-phosphate. Reaction R01528 or R10221. No gene is listed for this step.
Step 4: D-Ribulose 5-phosphate <=> D-Xylulose 5-phosphate. Reaction R01529 (DWB92_07790), as in step 4 of module M00007.
Step 5: From the product of step 3: D-Ribulose 5-phosphate <=> D-Ribose 5-phosphate. Reaction R01056 (DWB92_02585), as in step 5 of module M00007.
Step 6: D-Ribose 5-phosphate + D-Xylulose 5-phosphate <=> Sedoheptulose 7-phosphate + D-Glyceraldehyde 3-phosphate. Reaction R01641 (tkt), as in step 3 of module M00007.
Step 7: Sedoheptulose 7-phosphate + D-Glyceraldehyde 3-phosphate <=> D-Erythrose 4-phosphate + D-Fructose 6-phosphate. Reaction R08575 (DWB92_05280), as in step 2 of module M00007.
Step 8: D-Erythrose 4-phosphate + D-Xylulose 5-phosphate <=> D-Fructose 6-phosphate + D-Glyceraldehyde 3-phosphate. Reaction R01067 (tkt), as in step 1 of module M00007.
Step 9: D-Fructose 6-phosphate <=> alpha-D-Glucose 6-phosphate. alpha-D-Glucose 6-phosphate <=> D-Fructose 6-phosphate (R13199, EC 5.3.1.9). Catalysed by glucose-6-phosphate isomerase: DWB92_09220.
Step 10: alpha-D-Glucose 6-phosphate <=> beta-D-Glucose 6-phosphate (R02739, EC 5.3.1.9). Catalysed by glucose-6-phosphate isomerase: DWB92_09220.

## Further reactions
  D-Ribose 5-phosphate <=> 5-Phospho-alpha-D-ribose 1-diphosphate. ATP + D-Ribose 5-phosphate <=> AMP + 5-Phospho-alpha-D-ribose 1-diphosphate (R01049, EC 2.7.6.1). Catalysed by ribose-phosphate pyrophosphokinase: DWB92_11385.
  D-Fructose 1,6-bisphosphate => D-Fructose 6-phosphate. D-Fructose 1,6-bisphosphate + H2O <=> D-Fructose 6-phosphate + Orthophosphate (R00762, EC 3.1.3.11). Catalysed by fructose-1,6-bisphosphatase III: DWB92_02120.
  alpha-D-Glucose 6-phosphate <=> beta-D-Fructose 6-phosphate (R02740, EC 5.3.1.9). Catalysed by glucose-6-phosphate isomerase: DWB92_09220.
  D-Gluconic acid => 6-Phospho-D-gluconate. ATP + D-Gluconic acid <=> ADP + 6-Phospho-D-gluconate (R01737, EC 2.7.1.12). Catalysed by gluconokinase: DWB92_04095.
  D-Ribose <=> D-Ribose 5-phosphate. ATP + D-Ribose <=> ADP + D-Ribose 5-phosphate (R01051, EC 2.7.1.15). Catalysed by ribokinase: rbsK (DWB92_01035).
  alpha-D-Ribose 1-phosphate <=> D-Ribose 5-phosphate (R01057, EC 5.4.2.2, 5.4.2.7). Catalysed by phosphoglucomutase: DWB92_08565; phosphopentomutase: deoB (DWB92_00680), deoB (DWB92_01490).
  2-Deoxy-D-ribose 1-phosphate <=> 2-Deoxy-D-ribose 5-phosphate (R02749, EC 5.4.2.7). Catalysed by phosphopentomutase: deoB.
  2-Deoxy-D-ribose 5-phosphate <=> D-Glyceraldehyde 3-phosphate. 2-Deoxy-D-ribose 5-phosphate <=> D-Glyceraldehyde 3-phosphate + Acetaldehyde (R01066, EC 4.1.2.4). Catalysed by deoxyribose-phosphate aldolase: deoC (DWB92_00675), deoC (DWB92_01485).
  Deoxyribose <=> 2-Deoxy-D-ribose 5-phosphate. 2-Deoxy-D-ribose 5-phosphate + ADP <=> Deoxyribose + ATP (R02750, EC 2.7.1.15). Catalysed by ribokinase: rbsK.

## Modules complete in this genome
  Formaldehyde assimilation, ribulose monophosphate pathway (M00345)
  PRPP biosynthesis, ribose-5P => PRPP (M00005)
  Pentose phosphate pathway, non-oxidative phase, fructose-6P => ribose-5P (M00007)
  Pentose phosphate pathway, archaea, fructose-6P => ribose-5P (M00580)
